L-lysine biosynthesis via DAP pathway in Bilophila wadsworthia 3_1_6

Class: Amino-acid biosynthesis. Proteins placed by automatic annotation (unreviewed entries).

Sub-pathway: (S)-tetrahydrodipicolinate from L-aspartate
Step 1 of 4: aspartate kinase (EC 2.7.2.4). Genes: HMPREF0179_03575 (E5YBK2)
  L-aspartate + ATP = 4-phospho-L-aspartate + ADP [RHEA:23776]
Step 2 of 4: aspartate-semialdehyde dehydrogenase (EC 1.2.1.11). Genes: asd (HMPREF0179_02051, E5Y787)
  L-aspartate 4-semialdehyde + phosphate + NADP(+) = 4-phospho-L-aspartate + NADPH + H(+) [RHEA:24284]
Step 3 of 4: 4-hydroxy-tetrahydrodipicolinate synthase (EC 4.3.3.7). Genes: dapA (HMPREF0179_02096, E5Y7D1)
  L-aspartate 4-semialdehyde + pyruvate = (2S,4S)-4-hydroxy-2,3,4,5-tetrahydrodipicolinate + H2O + H(+) [RHEA:34171]
Step 4 of 4: 4-hydroxy-tetrahydrodipicolinate reductase (EC 1.17.1.8). Genes: dapB (HMPREF0179_01505, E5Y5P2)
  (S)-2,3,4,5-tetrahydrodipicolinate + NAD(+) + H2O = (2S,4S)-4-hydroxy-2,3,4,5-tetrahydrodipicolinate + NADH + H(+) [RHEA:35323]
  (S)-2,3,4,5-tetrahydrodipicolinate + NADP(+) + H2O = (2S,4S)-4-hydroxy-2,3,4,5-tetrahydrodipicolinate + NADPH + H(+) [RHEA:35331]

Sub-pathway: DL-2,6-diaminopimelate from (S)-tetrahydrodipicolinate
Step 1 of 1: diaminopimelate dehydrogenase (EC 1.4.1.16). Genes: HMPREF0179_02882 (E5Y9G7)
  meso-2,6-diaminopimelate + NADP(+) + H2O = (S)-2-amino-6-oxoheptanedioate + NH4(+) + NADPH + H(+) [RHEA:13561]

Sub-pathway: LL-2,6-diaminopimelate from (S)-tetrahydrodipicolinate (aminotransferase route)
Step 1 of 1: LL-diaminopimelate aminotransferase (EC 2.6.1.83). Genes: HMPREF0179_02500 (E5Y8I2)
  (2S,6S)-2,6-diaminopimelate + 2-oxoglutarate = (S)-2,3,4,5-tetrahydrodipicolinate + L-glutamate + H2O + H(+) [RHEA:23988]

Sub-pathway: DL-2,6-diaminopimelate from LL-2,6-diaminopimelate
Step 1 of 1: diaminopimelate epimerase (EC 5.1.1.7). Genes: dapF (HMPREF0179_02499, E5Y8I1)
  (2S,6S)-2,6-diaminopimelate = meso-2,6-diaminopimelate [RHEA:15393]

Sub-pathway: L-lysine from DL-2,6-diaminopimelate
Step 1 of 1: diaminopimelate decarboxylase (EC 4.1.1.20). Genes: lysA (HMPREF0179_01998, E5Y734)
  meso-2,6-diaminopimelate + H(+) = L-lysine + CO2 [RHEA:15101]
